Organism: Mycobacterium dioxanotrophicus. Proteins placed by automatic annotation (unreviewed entries).

Sub-pathway: cob(II)yrinate a,c-diamide from precorrin-2 (aerobic route)
Step 9 of 10: hydrogenobyrinic acid a,c-diamide synthase (glutamine-hydrolyzing) (EC 6.3.5.9). Genes: cobB (BTO20_22565, A0A1Y0C6T5)
  hydrogenobyrinate + 2 L-glutamine + 2 ATP + 2 H2O = hydrogenobyrinate a,c-diamide + 2 L-glutamate + 2 ADP + 2 phosphate + 2 H(+) [RHEA:12544]

Sub-pathway: adenosylcobalamin from cob(II)yrinate a,c-diamide
Step 2 of 7: corrinoid adenosyltransferase (EC 2.5.1.17). Genes: BTO20_09895 (A0A1Y0C184)
  2 cob(II)alamin + reduced [electron-transfer flavoprotein] + 2 ATP = 2 adenosylcob(III)alamin + 2 triphosphate + oxidized [electron-transfer flavoprotein] + 3 H(+) [RHEA:28671]
  2 cob(II)yrinate a,c diamide + reduced [electron-transfer flavoprotein] + 2 ATP = 2 adenosylcob(III)yrinate a,c-diamide + 2 triphosphate + oxidized [electron-transfer flavoprotein] + 3 H(+) [RHEA:11528]
Step 5 of 7: adenosylcobinamide-phosphate guanylyltransferase (EC 2.7.7.62); adenosylcobinamide kinase (EC 2.7.1.156). Genes: BTO20_13390 (A0A1Y0C2Y4)
  adenosylcob(III)inamide phosphate + GTP + H(+) = adenosylcob(III)inamide-GDP + diphosphate [RHEA:22712]
  adenosylcob(III)inamide + GTP = adenosylcob(III)inamide phosphate + GDP + H(+) [RHEA:15765]
  adenosylcob(III)inamide + ATP = adenosylcob(III)inamide phosphate + ADP + H(+) [RHEA:15769]
Step 7 of 7: adenosylcobinamide-GDP ribazoletransferase (EC 2.7.8.26). Genes: cobS (BTO20_13380, A0A1Y0C2U4)
  alpha-ribazole 5'-phosphate + adenosylcob(III)inamide-GDP = adenosylcob(III)alamin 5'-phosphate + GMP + H(+) [RHEA:23560]
  alpha-ribazole + adenosylcob(III)inamide-GDP = adenosylcob(III)alamin + GMP + H(+) [RHEA:16049]

Not placed at a step:
Other members. Genes: cobD (BTO20_13170, A0A1Y0C2M4), BTO20_14155 (A0A1Y0C304), BTO20_14160 (A0A1Y0C318), BTO20_14135 (A0A1Y0C3A1), cobQ (BTO20_22660, A0A1Y0C7E0), BTO20_14130 (A0A1Y0CEA9), BTO20_14125 (A0A1Y0CEC7)

Pathway: adenosylcobalamin biosynthesis (cofactor biosynthesis) in Mycobacterium dioxanotrophicus.
